Nucleotide Metabolism in Inquilinus limosus
Subsystem of EMBL GEMs Inquilinus limosus, a genome-scale metabolic model of Inquilinus limosus. It holds 3 reactions and 3 genes.
The model file names no subsystems; reactions are grouped by the subsystem or pathway that their identifiers have in BiGG, VMH, KEGG or MetaCyc, so a group may be only a fragment of its pathway.

reaction | equation | compartment | EC | gene rule | PMID
ADK2: Adenylate kinase (Inorganic triphosphate) | AMP + Inorganic triphosphate ⇌ ADP + Diphosphate | cytosol | 2.7.4.3 | WP_088152681.1 | -
CTPS1: CTP synthase  NH3 | ATP + Ammonium + UTP → ADP + CTP + 2 H+ + Phosphate | cytosol | 6.3.4.2 | WP_088149910.1 | -
MCSNAH: 5-Methylcytosine aminohydrolase | H+ + H2O + 5-Methylcytosine ⇌ Ammonium + Thymine | cytosol | 3.5.4.1 | WP_088150931.1 | -